# Terpenoid backbone biosynthesis - Streptomyces albireticuli
KEGG pathway salj00900
Organism: Streptomyces albireticuli (Prokaryotes > Bacteria > Actinomycetota > Streptomyces)
Genes are placed on KEGG's reference pathway by orthology. The organism may not use every step.
Class: Metabolism > Metabolism of terpenoids and polyketides

Terpenoids, also known as isoprenoids, are a large class of natural products consisting of isoprene (C5) units. There are two biosynthetic pathways, the mevalonate pathway and the non-mevalonate pathway or the MEP/DOXP pathway, for the terpenoid building blocks: isopentenyl diphosphate (IPP) and dimethylallyl diphosphate (DMAPP). The action of prenyltransferases then generates higher-order building blocks: geranyl diphosphate (GPP), farsenyl diphosphate (FPP), and geranylgeranyl diphosphate (GGPP), which are the precursors of monoterpenoids (C10), sesquiterpenoids (C15), and diterpenoids (C20), respectively. Condensation of these building blocks gives rise to the precursors of sterols (C30) and carotenoids (C40). The MEP/DOXP pathway is absent in higher animals and fungi, but in green plants the MEP/DOXP and mevalonate pathways co-exist in separate cellular compartments. The MEP/DOXP pathway, operating in the plastids, is responsible for the formation of essential oil monoterpenes and linalyl acetate, some sesquiterpenes, diterpenes, and carotenoids and phytol. The mevalonate pathway, operating in the cytosol, gives rise to triterpenes, sterols, and most sesquiterpenes.

C5 isoprenoid biosynthesis, non-mevalonate pathway (module M00096, complete in this genome)
Step 1: D-Glyceraldehyde 3-phosphate + Pyruvate <=> 1-Deoxy-D-xylulose 5-phosphate. Pyruvate + D-Glyceraldehyde 3-phosphate <=> 1-Deoxy-D-xylulose 5-phosphate + CO2 (R05636, EC 2.2.1.7). Catalysed by 1-deoxy-D-xylulose-5-phosphate synthase: dxs (SMD11_1094), dxs (SMD11_1547), SMD11_6943.
Step 2: 1-Deoxy-D-xylulose 5-phosphate => 2-C-Methyl-D-erythritol 4-phosphate. 2-C-Methyl-D-erythritol 4-phosphate + NADP+ <=> 1-Deoxy-D-xylulose 5-phosphate + NADPH + H+ (R05688, EC 1.1.1.267). Catalysed by 1-deoxy-D-xylulose-5-phosphate reductoisomerase: dxr (SMD11_1907), dxr (SMD11_6942).
Step 3: 2-C-Methyl-D-erythritol 4-phosphate => 4-(Cytidine 5'-diphospho)-2-C-methyl-D-erythritol. 2-C-Methyl-D-erythritol 4-phosphate + CTP <=> 4-(Cytidine 5'-diphospho)-2-C-methyl-D-erythritol + Diphosphate (R05633, EC 2.7.7.60). Catalysed by 2-C-methyl-D-erythritol 4-phosphate cytidylyltransferase: ispD (SMD11_2886).
Step 4: 4-(Cytidine 5'-diphospho)-2-C-methyl-D-erythritol => 2-Phospho-4-(cytidine 5'-diphospho)-2-C-methyl-D-erythritol. 4-(Cytidine 5'-diphospho)-2-C-methyl-D-erythritol + ATP <=> 2-Phospho-4-(cytidine 5'-diphospho)-2-C-methyl-D-erythritol + ADP (R05634, EC 2.7.1.148). Catalysed by 4-diphosphocytidyl-2-C-methyl-D-erythritol kinase: ispE (SMD11_4070).
Step 5: 2-Phospho-4-(cytidine 5'-diphospho)-2-C-methyl-D-erythritol => 2-C-Methyl-D-erythritol 2,4-cyclodiphosphate. 2-Phospho-4-(cytidine 5'-diphospho)-2-C-methyl-D-erythritol <=> 2-C-Methyl-D-erythritol 2,4-cyclodiphosphate + CMP (R05637, EC 4.6.1.12). Catalysed by 2-C-methyl-D-erythritol 2,4-cyclodiphosphate synthase: ispF (SMD11_2885).
Step 6: 2-C-Methyl-D-erythritol 2,4-cyclodiphosphate => 1-Hydroxy-2-methyl-2-butenyl 4-diphosphate. 2-C-Methyl-D-erythritol 2,4-cyclodiphosphate + 2 Reduced ferredoxin <=> 1-Hydroxy-2-methyl-2-butenyl 4-diphosphate + H2O + 2 Oxidized ferredoxin (R08689, EC 1.17.7.1). Catalysed by (E)-4-hydroxy-3-methylbut-2-enyl-diphosphate synthase: SMD11_1095, SMD11_1905, SMD11_6941. Alternatively: 1-Hydroxy-2-methyl-2-butenyl 4-diphosphate + H2O + Oxidized flavodoxin <=> 2-C-Methyl-D-erythritol 2,4-cyclodiphosphate + Reduced flavodoxin (R10859, EC 1.17.7.3). Catalysed by (E)-4-hydroxy-3-methylbut-2-enyl-diphosphate synthase: SMD11_1095, SMD11_1905, SMD11_6941.
Step 7: 1-Hydroxy-2-methyl-2-butenyl 4-diphosphate => Isopentenyl diphosphate. 1-Hydroxy-2-methyl-2-butenyl 4-diphosphate + 2 Reduced ferredoxin + 2 H+ <=> Isopentenyl diphosphate + 2 Oxidized ferredoxin + H2O (R05884, EC 1.17.7.4). Catalysed by 4-hydroxy-3-methylbut-2-en-1-yl diphosphate reductase: SMD11_2473, SMD11_6937, SMD11_6944.
Step 8: Isopentenyl diphosphate <=> Dimethylallyl diphosphate (R01123, EC 5.3.3.2). Catalysed by isopentenyl-diphosphate Delta-isomerase: idi (SMD11_1112).

C10-C20 isoprenoid biosynthesis, bacteria (module M00364, complete in this genome)
Step 1: Dimethylallyl diphosphate + Isopentenyl diphosphate => Geranyl diphosphate. Dimethylallyl diphosphate + Isopentenyl diphosphate <=> Diphosphate + Geranyl diphosphate (R01658, EC 2.5.1.1). Catalysed by geranylgeranyl diphosphate synthase, type I: idsA (SMD11_1099), SMD11_4445, idsA (SMD11_5872), idsA (SMD11_6154), idsA (SMD11_6940), idsA (SMD11_6947).
Step 2: Geranyl diphosphate + Isopentenyl diphosphate => trans,trans-Farnesyl diphosphate. Geranyl diphosphate + Isopentenyl diphosphate <=> Diphosphate + trans,trans-Farnesyl diphosphate (R02003, EC 2.5.1.10). Catalysed by geranylgeranyl diphosphate synthase, type I: idsA, SMD11_4445.
Step 3: trans,trans-Farnesyl diphosphate + Isopentenyl diphosphate => Geranylgeranyl diphosphate. trans,trans-Farnesyl diphosphate + Isopentenyl diphosphate <=> Diphosphate + Geranylgeranyl diphosphate (R02061, EC 2.5.1.29). Catalysed by geranylgeranyl diphosphate synthase, type I: idsA, SMD11_4445.

Further reactions
Acetyl-CoA <=> Acetoacetyl-CoA. 2 Acetyl-CoA <=> CoA + Acetoacetyl-CoA (R00238, EC 2.3.1.9). Catalysed by acetyl-CoA C-acetyltransferase: SMD11_1129, SMD11_2181, SMD11_4145, SMD11_5904, SMD11_6625.
trans-Anhydromevalonate 5-phosphate => Isopentenyl phosphate. trans-Anhydromevalonate 5-phosphate <=> Isopentenyl phosphate + CO2 (R12895, EC 4.1.1.126). Catalysed by flavin prenyltransferase: ubiX (SMD11_3740), SMD11_6230.
Geranyl diphosphate + Isopentenyl diphosphate => 2-cis,6-trans-Farnesyl diphosphate. Geranyl diphosphate + Isopentenyl diphosphate <=> 2-cis,6-trans-Farnesyl diphosphate + Diphosphate (R08528, EC 2.5.1.68). Catalysed by short-chain Z-isoprenyl diphosphate synthase: SMD11_2499, SMD11_6329.
1-Hydroxy-2-methyl-2-butenyl 4-diphosphate => Dimethylallyl diphosphate. Dimethylallyl diphosphate + 2 Oxidized ferredoxin + H2O <=> 1-Hydroxy-2-methyl-2-butenyl 4-diphosphate + 2 Reduced ferredoxin + 2 H+ (R08210, EC 1.17.7.4). Catalysed by 4-hydroxy-3-methylbut-2-en-1-yl diphosphate reductase: SMD11_2473, SMD11_6937, SMD11_6944.
trans,trans-Farnesyl diphosphate => di-trans,poly-cis-Undecaprenyl diphosphate. trans,trans-Farnesyl diphosphate + 8 Isopentenyl diphosphate <=> di-trans,poly-cis-Undecaprenyl diphosphate + 8 Diphosphate (R06447, EC 2.5.1.31). Catalysed by undecaprenyl diphosphate synthase: uppS (SMD11_4635).

Modules complete in this genome
C10-C20 isoprenoid biosynthesis, bacteria (M00364)
C10-C20 isoprenoid biosynthesis, archaea (M00365)
C5 isoprenoid biosynthesis, non-mevalonate pathway (M00096)
